Pantothenate and CoA biosynthesis in Pseudogulbenkiania sp. (strain NH8B)
Subsystem of Path2Models BMID000000141975, a genome-scale metabolic model of Pseudogulbenkiania sp. (strain NH8B). It holds 18 reactions and 17 genes.
The model assigns no subsystems; reactions are grouped by the KEGG pathway of their KEGG reaction, so a group may be only a fragment of its pathway. Arrows are two-way because the pipeline did not curate directions.

1. pyruvate:pyruvate acetaldehydetransferase (decarboxylating) (MNXR392_i), EC 2.2.1.6, 4.1.3.18
   H(+) + 2 pyruvate <=> CO(2) + 2-acetyllactate  (intracellular)
   Genes: NH8B_1850 or NH8B_3852 or NH8B_3853

2. 2,3-Dihydroxy-3-methylbutanoate:NADP+ oxidoreductase (isomerizing) (MNXR3145_i), EC 1.1.1.86
   H(+) + 2-acetyllactate + NADPH <=> NADP(+) + 2,3-dihydroxy-3-methylbutanoate  (intracellular)
   Genes: NH8B_3851

3. 2,3-Dihydroxy-3-methylbutanoate hydro-lyase (MNXR1535_i), EC 4.2.1.9
   2,3-dihydroxy-3-methylbutanoate <=> H2O + 3-methyl-2-oxobutanoate  (intracellular)
   Genes: NH8B_1095

4. L-Valine:2-oxoglutarate aminotransferase (MNXR32586_i), EC 2.6.1.42, 2.6.1.6
   3-methyl-2-oxobutanoate + L-glutamate <=> L-valine zwitterion + 2-oxoglutarate  (intracellular)
   Genes: NH8B_1741 or NH8B_2063 or NH8B_3380

5. 5,10-Methylenetetrahydrofolate:3-methyl-2-oxobutanoate hydroxymethyltransferase (MNXR3626_i), EC 2.1.2.11
   (6R)-5,10-methylenetetrahydrofolate + H2O + 3-methyl-2-oxobutanoate <=> (6S)-5,6,7,8-tetrahydrofolate + 2-dehydropantoate  (intracellular)
   Genes: NH8B_3009

6. L-aspartate 1-carboxy-lyase (beta-alanine-forming) (MNXR855_i), EC 4.1.1.11, 4.1.1.15
   H(+) + L-aspartate(1-) <=> CO(2) + beta-alanine zwitterion  (intracellular)
   Genes: NH8B_3007

7. (R)-Pantoate:beta-alanine ligase (AMP-forming) (MNXR4088_i), EC 6.3.2.1
   H(+) + diphosphate(3-) + AMP + (R)-pantothenate <=> beta-alanine zwitterion + ATP + (R)-pantoate  (intracellular)
   Genes: NH8B_3008

8. Pantothenate amidohydrolase (MNXR6078_i), EC 3.5.1.22
   H2O + (R)-pantothenate <=> beta-alanine zwitterion + (R)-pantoate  (intracellular)
   Genes: NH8B_3008

9. N-[(R)-4'-Phosphopantothenoyl]-L-cysteine carboxy-lyase (MNXR4382_i), EC 4.1.1.36
   H(+) + N-[(R)-4-phosphonatopantothenoyl]-L-cysteinate <=> CO(2) + D-pantetheine 4'-phosphate  (intracellular)
   Genes: NH8B_3104

10. ATP:pantothenate 4'-phosphotransferase (MNXR5843_i), EC 2.7.1.33, 2.7.1.34
   H(+) + D-pantetheine 4'-phosphate + ADP <=> pantetheine + ATP  (intracellular)
   Genes: NH8B_3924

11. ATP:pantetheine-4'-phosphate adenylyltransferase (MNXR4514_i), EC 2.7.7.3
   H(+) + ATP + D-pantetheine 4'-phosphate <=> diphosphate(3-) + 3'-dephospho-CoA(2-)  (intracellular)
   Genes: NH8B_3415

12. ATP:dephospho-CoA 3'-phosphotransferase (MNXR1772_i), EC 2.7.1.24
   H(+) + CoA + ADP <=> ATP + 3'-dephospho-CoA(2-)  (intracellular)
   Genes: NH8B_3510

13. Dephospho-CoA nucleotidohydrolase (MNXR1773_i), EC 3.6.1.9
   H2O + 3'-dephospho-CoA(2-) <=> 2 H(+) + AMP + D-pantetheine 4'-phosphate  (intracellular)
   Genes: NH8B_3415

14. (R)-4'-Phosphopantothenate:L-cysteine ligase (MNXR4401_i), EC 6.3.2.5
   H(+) + diphosphate(3-) + AMP + N-[(R)-4-phosphonatopantothenoyl]-L-cysteinate <=> ATP + (R)-4'-phosphopantothenate + L-cysteine zwitterion  (intracellular)
   Genes: NH8B_3104

15. (R)-4'-Phosphopantothenate:L-cysteine ligase (MNXR4400_i), EC 6.3.2.5
   (R)-4'-phosphopantothenate + L-cysteine zwitterion + CTP(3-) <=> H(+) + diphosphate(3-) + CMP + N-[(R)-4-phosphonatopantothenoyl]-L-cysteinate  (intracellular)
   Genes: NH8B_3104

16. ATP:pantothenate 4'-phosphotransferase (MNXR15661_i), EC 2.7.1.33
   H(+) + N-[(R)-4-phosphonatopantothenoyl]-L-cysteinate + ADP <=> ATP + N-[(R)-pantothenoyl]-L-cysteinate  (intracellular)
   Genes: NH8B_3924

17. ATP:pantothenate 4'-phosphotransferase (MNXR4362_i), EC 2.7.1.33
   H(+) + (R)-4'-phosphopantothenate + ADP <=> ATP + (R)-pantothenate  (intracellular)
   Genes: NH8B_3924

18. CoA:apo-[acyl-carrier-protein] pantetheinephosphotransferase (MNXR35618_i), EC 2.7.8.-, 2.7.8.7
   CoA + apo-[acyl-carrier protein] <=> adenosine 3',5'-bisphosphate + holo-[acyl-carrier protein]  (intracellular)
   Genes: NH8B_1585 or NH8B_2505